MapMan bin: Cell cycle organisation > cell cycle control > cyclin-dependent regulation
Species: Brassica napus
Database: MapMan bin assignment (PLAZA 5.0)
Identifier: 13.1.1
Parent bin: Cell cycle organisation > cell cycle control
Child terms with annotated genes: Cell cycle organisation > cell cycle control > cyclin-dependent regulation > cyclin activities (170); Cell cycle organisation > cell cycle control > cyclin-dependent regulation > cyclin-dependent protein kinase complex (42); Cell cycle organisation > cell cycle control > cyclin-dependent regulation > cyclin-dependent protein kinase inhibitor activities (96)

Cell cycle organisation > cell cycle control > cyclin-dependent regulation > cyclin activities (170):
A01p01460, A01p04280, A01p11450, A01p11470, A01p24300, A01p29200, A01p29790, A01p33110, A02p04070, A02p16380, A02p23610, A02p28870, A02p37650, A02p37660, A02p38680, A02p43940, A03p00530, A03p02580, A03p11800, A03p24880, A03p24990, A03p30390, A03p47260, A03p47690, A03p62590,
A03p62640, A03p63770, A03p65410, A04p17000, A04p33440, A05p04910, A05p05160, A05p21440, A05p21640, A05p26900, A05p32900, A05p42300, A06p10800, A06p11640, A06p12250, A06p16590, A06p32250, A06p33770, A06p37400, A06p39040, A06p43940, A06p46720, A06p48070, A07p11690, A07p12190,
A07p16700, A07p25150, A07p26650, A07p28570, A07p36670, A07p41940, A07p42910, A07p45290, A08p05890, A08p05920, A08p14450, A08p17040, A08p26150, A08p29330, A08p31370, A08p31530, A08p31820, A09p02580, A09p05360, A09p06180, A09p09030, A09p11450, A09p43200, A09p52790, A09p54940,
A09p56940, A09p57520, A09p61320, A09p61820, A10p06570, A10p06630, A10p26430, A10p27130, A10p29190, A10p33470, BNapus_Darmor_BZH_scaffold_114p00180, BNapus_Darmor_BZH_scaffold_145p00140, C01p01630, C01p04680, C01p13520, C01p13560, C01p30120, C01p36990, C01p37650, C01p42340, C02p02600, C02p08910, C02p17430, C02p27390, C02p37370,
C02p45910, C02p56740, C02p56750, C02p58190, C02p64110, C03p00800, C03p02920, C03p13850, C03p29670, C03p29820, C03p36690, C03p58540, C03p60660, C03p74400, C03p82560, C03p85970, C04p05730, C04p06010, C04p51700, C04p71200, C05p12700, C05p13790, C05p14500, C05p36040, C05p36380,
C05p41510, C05p61880, C06p01680, C06p01720, C06p26840, C06p29130, C06p32110, C06p44070, C06p50510, C06p51530, C06p54150, C07p17650, C07p18150, C07p24420, C07p27960, C07p32740, C07p39300, C07p40950, C07p45390, C07p45640, C07p60150, C07p60190, C07p61280, C07p62510, C08p06540,
C08p06550, C08p16910, C08p17450, C08p20230, C08p25180, C08p35520, C08p37850, C08p39900, C08p40640, C08p44880, C08p45460, C09p02640, C09p05840, C09p06830, C09p10520, C09p13470, C09p65600, C09p66920, C09p69580, C09p74370

Cell cycle organisation > cell cycle control > cyclin-dependent regulation > cyclin-dependent protein kinase complex (42):
C01p31500 C01p39970 A08p17020 A06p31760 C09p09450 C03p66070 A03p21460 A01p08990 A07p39550 C04p57080 A07p34110 A02p42660 A06p18940 C03p25370 A07p33580 C06p47790 A08p30590 A02p43590 C04p38330 C02p63710 A09p60120 C02p62600 C06p42670 C03p66240 A04p05600
A01p31380 C08p23780 A07p15380 C09p67150 C03p85930 A06p27720 A01p25230 C06p40130 A04p21230 C01p10530 C03p61210 C06p50800 C08p43560 C08p18320 C07p22690 A10p27300 A09p08370

Cell cycle organisation > cell cycle control > cyclin-dependent regulation > cyclin-dependent protein kinase inhibitor activities (96):
A01p33890, A01p41700, A02p16670, A02p16700, A02p16720, A03p00680, A03p00720, A03p18270, A03p20750, A03p26230, A03p36610, A03p41080, A03p41960, A03p43950, A03p47840, A03p66680, A03p66690, A04p13490, A04p21920, A04p25250, A04p28780, A05p08350, A05p12900, A05p19650, A05p27810,
A05p30470, A05p38650, A06p02550, A06p03560, A06p05240, A06p07510, A06p38880, A07p18870, A07p18880, A07p19320, A07p37010, A08p20900, A08p35300, A08p35360, A08p35620, A09p03450, A09p04640, A09p17240, A09p43650, A09p56750, A09p56920, A10p06030, A10p33240, A10p33400, C01p43270,
C02p00390, C02p27930, C02p27970, C02p27980, C03p00950, C03p21320, C03p24390, C03p31310, C03p44240, C03p50140, C03p51360, C03p54300, C03p89850, C04p10340, C04p16920, C04p22150, C04p23190, C04p47260, C04p58060, C04p62310, C04p66070, C05p05520, C05p06300, C05p09080, C05p32690,
C05p43150, C05p46100, C05p57520, C06p04600, C06p06520, C06p44580, C07p36820, C07p39440, C07p42390, C07p45820, C08p03110, C08p03480, C08p03530, C08p07750, C08p25700, C08p39880, C09p03670, C09p04950, C09p21300, C09p74150, C09p74310
